UDP-N-acetyl-alpha-D-glucosamine biosynthesis in Orchesella cincta

Class: Nucleotide-sugar biosynthesis. Proteins placed by automatic annotation (unreviewed entries).

Sub-pathway: N-acetyl-alpha-D-glucosamine 1-phosphate from alpha-D-glucosamine 6-phosphate (route I)
Step 1 of 2: glucosamine-phosphate N-acetyltransferase (EC 2.3.1.4). Genes: Ocin01_04319 (A0A1D2NAQ1)
  D-glucosamine 6-phosphate + acetyl-CoA = N-acetyl-D-glucosamine 6-phosphate + CoA + H(+) [RHEA:10292]
Step 2 of 2: phosphoacetylglucosamine mutase (EC 5.4.2.3). Genes: Ocin01_09865 (A0A1D2MVV2)
  N-acetyl-alpha-D-glucosamine 1-phosphate = N-acetyl-D-glucosamine 6-phosphate [RHEA:23804]

Sub-pathway: alpha-D-glucosamine 6-phosphate from D-fructose 6-phosphate
Step 1 of 1: glutamine--fructose-6-phosphate transaminase (isomerizing) (EC 2.6.1.16). Genes: Ocin01_09479 (A0A1D2MVV0)
  D-fructose 6-phosphate + L-glutamine = D-glucosamine 6-phosphate + L-glutamate [RHEA:13237]
